Ubiquinone and other terpenoid-quinone biosynthesis in Glycine max
Subsystem of Path2Models BMID000000141055, a genome-scale metabolic model of Glycine max. It holds 35 reactions and 49 genes.
The model assigns no subsystems; reactions are grouped by the KEGG pathway of their KEGG reaction, so a group may be only a fragment of its pathway. Arrows are two-way because the pipeline did not curate directions.

- H2O + 1,4-dihydroxy-2-naphthoyl-CoA(4-) <-> H(+) + 4-(2'-carboxyphenyl)-4-oxobutyryl-CoA in the intracellular. 4-(2-carboxyphenyl)-4-oxobutanoyl-CoA dehydratase (cyclizing) (EC 4.1.3.36), encoded by LOC100782743 or LOC100807101.
- diphosphate(3-) + AMP + 4-(2'-carboxyphenyl)-4-oxobutyryl-CoA <-> CoA + 2-succinatobenzoate + ATP in the intracellular. O-Succinylbenzoate:CoA ligase (AMP-forming) (EC 6.2.1.26), encoded by LOC100809925.
- 2-succinatobenzoate + H2O <-> (1R,6R)-2-(3-carboxylatopropanoyl)-6-hydroxycyclohexa-2,4-diene-1-carboxylate in the intracellular. (1R,6R)-6-hydroxy-2-succinylcyclohexa-2,4-diene-1-carboxylate hydrolyase (2-succinylbenzoate-forming) (EC 4.2.1.113), encoded by LOC100798570.
- (1R,6R)-2-(3-carboxylatopropanoyl)-6-hydroxycyclohexa-2,4-diene-1-carboxylate + pyruvate <-> 2-succinyl-5-enolpyruvyl-6-hydroxy-3-cyclohexene-1-carboxylate in the intracellular. 2-succinyl-6-hydroxy-2,4-cyclohexadiene-1-carboxylate synthase (EC 4.2.99.20), encoded by LOC100798570.
- H(+) + 2-oxoglutarate + isochorismate(2-) <-> CO(2) + 2-succinyl-5-enolpyruvyl-6-hydroxy-3-cyclohexene-1-carboxylate in the intracellular. 2-succinyl-5-enolpyruvyl-6-hydroxy-3-cyclohexene-1-carboxylate synthase (EC 2.2.1.9), encoded by LOC100798570.
- CO(2) + homogentisate <-> 3-(4-hydroxyphenyl)pyruvate + dioxygen in the intracellular. 4-Hydroxyphenylpyruvate:oxygen oxidoreductase (hydroxylating,decarboxylating) (EC 1.13.11.27), encoded by HPPD.
- 2-oxoglutarate + L-tyrosine zwitterion <-> 3-(4-hydroxyphenyl)pyruvate + L-glutamate in the intracellular. L-tyrosine:2-oxoglutarate aminotransferase (EC 2.6.1.1, 2.6.1.5, 2.6.1.57, 2.6.1.9), encoded by LOC100784392 or LOC100785132 or LOC100787587 or LOC100800297 or LOC100800830 or LOC732650 or LOC100776446 or LOC100804162 or LOC100811514 or LOC100814593 or AAT or LOC547792 or LOC547813 or LOC100784293.
- H2O + 2-Polyprenyl-6-methoxy-1,4-benzoquinone <-> dioxygen + 2-Polyprenyl-6-methoxyphenol in the intracellular. R08773 (EC 1.14.13.-), encoded by LOC100807800.
- H2O + 2-hexaprenyl-6-methoxy-1,4-benzoquinone <-> dioxygen + 2-hexaprenyl-6-methoxyphenol in the intracellular. R04982 (EC 1.14.13.-), encoded by LOC100807800.
- H2O + NADP(+) + trans-4-coumarate <-> H(+) + dioxygen + (2E)-3-phenylprop-2-enoate + NADPH in the intracellular. trans-cinnamate,NADPH:oxygen oxidoreductase (4-hydroxylating) (EC 1.14.13.11), encoded by C4H or C4H1 or LOC100818985.
- 1,4-dihydroxy-2-naphthoate + all-trans-Octaprenyl diphosphate <-> diphosphate(3-) + CO(2) + 2-Demethylmenaquinone in the intracellular. all-trans-polyprenyl diphosphate:1,4-dihydroxy-2-naphthoate polyprenyltransferase (EC 2.5.1.74), encoded by LOC100791902.
- H(+) + S-adenosyl-L-homocysteine + Menaquinone <-> S-adenosyl-L-methionine + 2-Demethylmenaquinone in the intracellular. S-adenosyl-L-methione:demethylmenaquinone methyltransferase (EC 2.1.1.163), encoded by LOC100789470 or LOC100789973.
- S-adenosyl-L-homocysteine + 3-Polyprenyl-4-hydroxy-5-methoxybenzoate <-> S-adenosyl-L-methionine + 3-Polyprenyl-4,5-dihydroxybenzoate in the intracellular. S-adenosyl-L-methionine:3-Polyprenyl-4,5-dihydroxylate 5-O-methyltransferase (EC 2.1.1.114), encoded by LOC100783802.
- H(+) + S-adenosyl-L-homocysteine + 3-all-trans-hexaprenyl-4-hydroxy-5-methoxybenzoate <-> S-adenosyl-L-methionine + 3-all-trans-hexaprenyl-4,5-dihydroxybenzoate in the intracellular. S-adenosyl-L-methionine:3-hexaprenyl-4,5-dihydroxylate O-methyltransferase (EC 2.1.1.114), encoded by LOC100783802.
- H(+) + S-adenosyl-L-homocysteine + 2,3-dimethyl-6-phytyl-1,4-benzoquinol <-> S-adenosyl-L-methionine + 2-methyl-6-phytyl-1,4-benzoquinol in the intracellular. R07501 (EC 2.1.1.-), encoded by LOC100783986 or LOC100788766.
- delta-tocopherol <-> 2-methyl-6-phytyl-1,4-benzoquinol in the intracellular. R07503, encoded by LOC100791679 or LOC100809310.
- H(+) + homogentisate + Phytyl diphosphate <-> H(+) + diphosphate(3-) + CO(2) + 2-methyl-6-phytyl-1,4-benzoquinol in the intracellular. phytyl-diphosphate:homogentisate phytyltransferase (decarboxylating) (EC 2.5.1.-), encoded by VTE2-1.
- 1,4-dihydroxy-2-naphthoate + Phytyl diphosphate <-> diphosphate(3-) + CO(2) + demethylphylloquinone in the intracellular. R06858 (EC 2.5.1.-), encoded by LOC100791902.
- H(+) + Phylloquinone + S-adenosyl-L-homocysteine <-> S-adenosyl-L-methionine + demethylphylloquinone in the intracellular. R06859 (EC 2.1.1.163), encoded by LOC100789470 or LOC100789973.
- plastoquinone-9 + S-adenosyl-L-homocysteine <-> S-adenosyl-L-methionine + 2-methyl-6-solanyl-1,4-benzoquinol in the intracellular. R08783 (EC 2.1.1.-), encoded by LOC100783986 or LOC100788766.
- H(+) + homogentisate + Solanesyl diphosphate <-> H(+) + diphosphate(3-) + CO(2) + 2-methyl-6-solanyl-1,4-benzoquinol in the intracellular. all-trans-nonaprenyl-diphosphate:homogentisate nonaprenyltransferase (decarboxylating) (EC 2.5.1.-), encoded by LOC100799182 or LOC100802183 or VTE2-2.
- H(+) + diphosphate(3-) + 4-Hydroxy-3-polyprenylbenzoate <-> 4-hydroxybenzoate + all-trans-Polyprenyl diphosphate in the intracellular. Polyisopentenylpyrolinate:4-hydroxybenzoate nonaprenyltransferase (EC 2.5.1.-, 2.5.1.39), encoded by LOC100797753.
- all-trans-Hexaprenyl diphosphate + 4-hydroxybenzoate <-> diphosphate(3-) + 3-hexaprenyl-4-hydroxybenzoate in the intracellular. R05616 (EC 2.5.1.-, 2.5.1.39), encoded by LOC100797753.
- H(+) + diphosphate(3-) + nonaprenyl-4-hydroxybenzoate <-> 4-hydroxybenzoate + Solanesyl diphosphate in the intracellular. solanesyl-diphosphate:4-hydroxybenzoate nonaprenyltransferase (EC 2.5.1.39), encoded by LOC100797753.
- diphosphate(3-) + AMP + 4-coumaroyl-CoA <-> CoA + ATP + trans-4-coumarate in the intracellular. 4-Coumarate:CoA ligase (AMP-forming) (EC 6.2.1.12), encoded by LOC100779668 or 4CL or LOC100808944 or LOC100811418 or LOC100814237 or 4CL3 or 4CL2.
- H(+) + S-adenosyl-L-homocysteine + beta-tocopherol <-> S-adenosyl-L-methionine + delta-tocopherol in the intracellular. S-adenosyl-L-methionine:delta-tocopherol 5-O-methyltransferase (EC 2.1.1.95), encoded by LOC100778509 or GAMMA-TMT or LOC732543.
- H(+) + S-adenosyl-L-homocysteine + (+)-alpha-tocopherol <-> S-adenosyl-L-methionine + gamma-tocopherol in the intracellular. S-adenosyl-L-methionine:gamma-tocopherol 5-O-methyltransferase (EC 2.1.1.95), encoded by LOC100778509 or GAMMA-TMT or LOC732543.
- S-adenosyl-L-homocysteine + 2-Polyprenyl-3-methyl-6-methoxy-1,4-benzoquinone <-> S-adenosyl-L-methionine + 2-Polyprenyl-6-methoxy-1,4-benzoquinone in the intracellular. R08774 (EC 2.1.1.201), encoded by LOC100794692 or LOC100789470 or LOC100789973.
- H(+) + S-adenosyl-L-homocysteine + 2-Hexaprenyl-3-methyl-6-methoxy-1,4-benzoquinone <-> S-adenosyl-L-methionine + 2-hexaprenyl-6-methoxy-1,4-benzoquinone in the intracellular. R04983 (EC 2.1.1.201), encoded by LOC100794692.
- S-adenosyl-L-homocysteine + Ubiquinone <-> S-adenosyl-L-methionine + 2-Polyprenyl-3-methyl-5-hydroxy-6-methoxy-1,4-benzoquinone in the intracellular. R08781 (EC 2.1.1.114, 2.1.1.64), encoded by LOC100783802.
- Ubiquinone-6 + S-adenosyl-L-homocysteine <-> S-adenosyl-L-methionine + 2-Hexaprenyl-3-methyl-5-hydroxy-6-methoxy-1,4-benzoquinone in the intracellular. S-adenosyl-L-methionine:2-hexaprenyl-3-methyl-5-hydroxy-6-methoxy-1,4-benzoquinone 3-O-methyltransferase (EC 2.1.1.114), encoded by LOC100783802.
- H(+) + S-adenosyl-L-homocysteine + Ubiquinone-9 <-> S-adenosyl-L-methionine + 3-demethylubiquinone-9 in the intracellular. S-adenosyl-L-methionine:2-nonaprenyl-3-methyl-5-hydroxy-6-methoxy-1,4-benzoquinone 3-O-methyltransferase (EC 2.1.1.64), encoded by LOC100783802.
- H(+) + S-adenosyl-L-homocysteine + 2-Octaprenyl-3-methyl-6-methoxy-1,4-benzoquinone <-> S-adenosyl-L-methionine + 6-methoxy-2-octaprenyl-1,4-benzoquinone in the intracellular. methyltransferase (EC 2.1.1.163, 2.1.1.201), encoded by LOC100789470 or LOC100789973.
- gamma-tocopherol <-> 2,3-dimethyl-6-phytyl-1,4-benzoquinol in the intracellular. R07502, encoded by LOC100791679 or LOC100809310.
- chorismate(2-) <-> isochorismate(2-) in the intracellular. chorismate hydroxymutase (EC 5.4.4.2, 5.4.99.6), encoded by LOC100798570 or ICS1 or LOC100804974.